Pathway: Lipoic acid metabolism - Paramagnetospirillum magneticum
KEGG pathway mag00785
Organism: Paramagnetospirillum magneticum (Prokaryotes > Bacteria > Alphaproteobacteria > Paramagnetospirillum)
Genes are placed on KEGG's reference pathway by orthology. The organism may not use every step.
Class: Metabolism > Metabolism of cofactors and vitamins

Pyruvate oxidation, pyruvate => acetyl-CoA (module M00307, complete in this genome):
1. Pyruvate + Thiamin diphosphate => 2-(alpha-Hydroxyethyl)thiamine diphosphate. Pyruvate + Thiamin diphosphate <=> 2-(alpha-Hydroxyethyl)thiamine diphosphate + CO2 (R00014, EC 1.2.4.1). Catalysed by pyruvate dehydrogenase E1 component subunit alpha: amb2316; pyruvate dehydrogenase E1 component subunit beta: amb2317.
2. 2-(alpha-Hydroxyethyl)thiamine diphosphate + Enzyme N6-(lipoyl)lysine <=> [Dihydrolipoyllysine-residue acetyltransferase] S-acetyldihydrolipoyllysine + Thiamin diphosphate (R03270, EC 1.2.4.1). Catalysed by pyruvate dehydrogenase E1 component subunit alpha: amb2316; pyruvate dehydrogenase E1 component subunit beta: amb2317.
3. [Dihydrolipoyllysine-residue acetyltransferase] S-acetyldihydrolipoyllysine => Acetyl-CoA + Enzyme N6-(dihydrolipoyl)lysine. Acetyl-CoA + Enzyme N6-(dihydrolipoyl)lysine <=> CoA + [Dihydrolipoyllysine-residue acetyltransferase] S-acetyldihydrolipoyllysine (R02569, EC 2.3.1.12). Catalysed by pyruvate dehydrogenase E2 component (dihydrolipoyllysine-residue acetyltransferase): amb2318.
  Alternative to steps 1-3: Pyruvate => Acetyl-CoA. Pyruvate + CoA + NAD+ <=> Acetyl-CoA + CO2 + NADH + H+ (R00209, EC 1.2.1.104). Catalysed by pyruvate dehydrogenase E1 component subunit alpha: amb2316; pyruvate dehydrogenase E1 component subunit beta: amb2317; dihydrolipoyl dehydrogenase: amb2321, amb3963; pyruvate dehydrogenase E2 component (dihydrolipoyllysine-residue acetyltransferase): amb2318. Alternatively: 2 Reduced ferredoxin + Acetyl-CoA + CO2 + 2 H+ <=> 2 Oxidized ferredoxin + Pyruvate + CoA (R01196, EC 1.2.7.1). Catalysed by pyruvate-ferredoxin/flavodoxin oxidoreductase: amb1990. Alternatively: Pyruvate + CoA + Oxidized flavodoxin <=> Acetyl-CoA + CO2 + Reduced flavodoxin (R10866, EC 1.2.8.1). Catalysed by pyruvate-ferredoxin/flavodoxin oxidoreductase: amb1990.
4. Enzyme N6-(dihydrolipoyl)lysine <=> Enzyme N6-(lipoyl)lysine. Enzyme N6-(dihydrolipoyl)lysine + NAD+ <=> Enzyme N6-(lipoyl)lysine + NADH + H+ (R07618, EC 1.8.1.4). Catalysed by dihydrolipoyl dehydrogenase: amb2321, amb3963.

Lipoic acid biosynthesis, plants and bacteria, octanoyl-ACP => dihydrolipoyl-E2/H (module M00881, complete in this genome):
1. Octanoyl-[acp] => [Lipoyl-carrier protein E2]-N6-octanoyl-L-lysine. Octanoyl-[acp] + Lipoyl-carrier protein E2 <=> [Lipoyl-carrier protein E2]-N6-octanoyl-L-lysine + Acyl-carrier protein (R12427, EC 2.3.1.181). Catalysed by lipoyl(octanoyl) transferase: amb0721.
2. [Lipoyl-carrier protein E2]-N6-octanoyl-L-lysine => Enzyme N6-(dihydrolipoyl)lysine. [Lipoyl-carrier protein E2]-N6-octanoyl-L-lysine + [Fe-S] cluster scaffold protein carrying a [4Fe-4S]2+ cluster + 2 S-Adenosyl-L-methionine + 2 Reduced [2Fe-2S] ferredoxin + 8 H+ <=> Enzyme N6-(dihydrolipoyl)lysine + [Fe-S] cluster scaffold protein + 2 Hydrogen sulfide + 4 Fe2+ + 2 L-Methionine + 2 5'-Deoxyadenosine + 2 Oxidized [2Fe-2S] ferredoxin (R12423, EC 2.8.1.8). Catalysed by lipoyl synthase: amb2322.
3. From the substrate of step 1: Octanoyl-[acp] => [Glycine cleavage system H]-N6-octanoyl-L-lysine. Octanoyl-[acp] + Glycine cleavage system H <=> [Glycine cleavage system H]-N6-octanoyl-L-lysine + Acyl-carrier protein (R12428, EC 2.3.1.181). Catalysed by lipoyl(octanoyl) transferase: amb0721.
4. [Glycine cleavage system H]-N6-octanoyl-L-lysine => Dihydrolipoylprotein. [Glycine cleavage system H]-N6-octanoyl-L-lysine + [Fe-S] cluster scaffold protein carrying a [4Fe-4S]2+ cluster + 2 S-Adenosyl-L-methionine + 2 Reduced [2Fe-2S] ferredoxin + 8 H+ <=> Dihydrolipoylprotein + [Fe-S] cluster scaffold protein + 2 Hydrogen sulfide + 4 Fe2+ + 2 L-Methionine + 2 5'-Deoxyadenosine + 2 Oxidized [2Fe-2S] ferredoxin (R12424, EC 2.8.1.8). Catalysed by lipoyl synthase: amb2322.

Glycine cleavage system (module M00621, complete in this genome):
1. Glycine + Lipoylprotein <=> [Protein]-S8-aminomethyldihydrolipoyllysine + CO2 (R03425, EC 1.4.4.2). Catalysed by glycine cleavage system P protein (glycine dehydrogenase) subunit 1: amb0768; glycine cleavage system P protein (glycine dehydrogenase) subunit 2: amb0769.
2. [Protein]-S8-aminomethyldihydrolipoyllysine + Tetrahydrofolate <=> Dihydrolipoylprotein + 5,10-Methylenetetrahydrofolate + Ammonia (R04125, EC 2.1.2.10). Catalysed by glycine cleavage system T protein (aminomethyltransferase): amb0766.
3. Dihydrolipoylprotein <=> Lipoylprotein. Dihydrolipoylprotein + NAD+ <=> Lipoylprotein + NADH + H+ (R03815, EC 1.8.1.4). Catalysed by dihydrolipoyl dehydrogenase: amb2321, amb3963.
4. From the substrate of step 2: Glycine + Tetrahydrofolate => Ammonia + 5,10-Methylenetetrahydrofolate. Glycine + Tetrahydrofolate + NAD+ <=> 5,10-Methylenetetrahydrofolate + Ammonia + CO2 + NADH + H+ (R01221, EC 1.4.1.27). Catalysed by glycine cleavage system P protein (glycine dehydrogenase) subunit 1: amb0768; glycine cleavage system P protein (glycine dehydrogenase) subunit 2: amb0769; dihydrolipoyl dehydrogenase: amb2321, amb3963; glycine cleavage system T protein (aminomethyltransferase): amb0766; glycine cleavage system H protein: amb0767.

Further reactions:
  2-Oxoglutarate + Thiamin diphosphate => 3-Carboxy-1-hydroxypropyl-ThPP. 2-Oxoglutarate + Thiamin diphosphate <=> 3-Carboxy-1-hydroxypropyl-ThPP + CO2 (R00621, EC 1.2.4.2). Catalysed by 2-oxoglutarate dehydrogenase E1 component: amb3961.
  3-Carboxy-1-hydroxypropyl-ThPP + Enzyme N6-(lipoyl)lysine <=> [Dihydrolipoyllysine-residue succinyltransferase] S-succinyldihydrolipoyllysine + Thiamin diphosphate (R03316, EC 1.2.4.2). Catalysed by 2-oxoglutarate dehydrogenase E1 component: amb3961.
  Links Thiamin diphosphate + 3-Methyl-2-oxobutanoic acid and 2-Methyl-1-hydroxypropyl-ThPP. 3-Methyl-2-oxobutanoic acid + Thiamin diphosphate <=> 2-Methyl-1-hydroxypropyl-ThPP + CO2 (R07599, EC 1.2.4.4). Catalysed by 2-oxoisovalerate dehydrogenase E1 component: amb0073.
  Links 2-Methyl-1-hydroxypropyl-ThPP + Enzyme N6-(lipoyl)lysine and Thiamin diphosphate + [Dihydrolipoyllysine-residue (2-methylpropanoyl)transferase] S-(2-methylpropanoyl)dihydrolipoyllysine. 2-Methyl-1-hydroxypropyl-ThPP + Enzyme N6-(lipoyl)lysine <=> [Dihydrolipoyllysine-residue (2-methylpropanoyl)transferase] S-(2-methylpropanoyl)dihydrolipoyllysine + Thiamin diphosphate (R07600, EC 1.2.4.4). Catalysed by 2-oxoisovalerate dehydrogenase E1 component: amb0073.
  Links Thiamin diphosphate + 4-Methyl-2-oxopentanoate and 3-Methyl-1-hydroxybutyl-ThPP. 4-Methyl-2-oxopentanoate + Thiamin diphosphate <=> 3-Methyl-1-hydroxybutyl-ThPP + CO2 (R07601, EC 1.2.4.4). Catalysed by 2-oxoisovalerate dehydrogenase E1 component: amb0073.
  Links 3-Methyl-1-hydroxybutyl-ThPP + Enzyme N6-(lipoyl)lysine and Thiamin diphosphate + [Dihydrolipoyllysine-residue (2-methylpropanoyl)transferase] S-(3-methylbutanoyl)dihydrolipoyllysine. 3-Methyl-1-hydroxybutyl-ThPP + Enzyme N6-(lipoyl)lysine <=> [Dihydrolipoyllysine-residue (2-methylpropanoyl)transferase] S-(3-methylbutanoyl)dihydrolipoyllysine + Thiamin diphosphate (R07602, EC 1.2.4.4). Catalysed by 2-oxoisovalerate dehydrogenase E1 component: amb0073.
  Links Thiamin diphosphate + (S)-3-Methyl-2-oxopentanoic acid and 2-Methyl-1-hydroxybutyl-ThPP. (S)-3-Methyl-2-oxopentanoic acid + Thiamin diphosphate <=> 2-Methyl-1-hydroxybutyl-ThPP + CO2 (R07603, EC 1.2.4.4). Catalysed by 2-oxoisovalerate dehydrogenase E1 component: amb0073.
  Links 2-Methyl-1-hydroxybutyl-ThPP + Enzyme N6-(lipoyl)lysine and Thiamin diphosphate + [Dihydrolipoyllysine-residue (2-methylpropanoyl)transferase] S-(2-methylbutanoyl)dihydrolipoyllysine. 2-Methyl-1-hydroxybutyl-ThPP + Enzyme N6-(lipoyl)lysine <=> [Dihydrolipoyllysine-residue (2-methylpropanoyl)transferase] S-(2-methylbutanoyl)dihydrolipoyllysine + Thiamin diphosphate (R07604, EC 1.2.4.4). Catalysed by 2-oxoisovalerate dehydrogenase E1 component: amb0073.
  [Dihydrolipoyllysine-residue succinyltransferase] S-glutaryldihydrolipoyllysine => Enzyme N6-(dihydrolipoyl)lysine + Glutaryl-CoA. Glutaryl-CoA + Enzyme N6-(dihydrolipoyl)lysine <=> CoA + [Dihydrolipoyllysine-residue succinyltransferase] S-glutaryldihydrolipoyllysine (R02571, EC 2.3.1.61). Catalysed by 2-oxoglutarate dehydrogenase E2 component (dihydrolipoamide succinyltransferase): amb3962.
  [Dihydrolipoyllysine-residue succinyltransferase] S-succinyldihydrolipoyllysine => Succinyl-CoA + Enzyme N6-(dihydrolipoyl)lysine. Succinyl-CoA + Enzyme N6-(dihydrolipoyl)lysine <=> CoA + [Dihydrolipoyllysine-residue succinyltransferase] S-succinyldihydrolipoyllysine (R02570, EC 2.3.1.61). Catalysed by 2-oxoglutarate dehydrogenase E2 component (dihydrolipoamide succinyltransferase): amb3962.

Modules complete in this genome:
  Glycine cleavage system (M00621)
  Pyruvate oxidation, pyruvate => acetyl-CoA (M00307)
  Lipoic acid biosynthesis, plants and bacteria, octanoyl-ACP => dihydrolipoyl-E2/H (M00881)
